EMBL GEMs Maritimibacter alkaliphilus HTCC2654: Transport, Outer Membrane Porin
Organism: Maritimibacter alkaliphilus HTCC2654
73 reactions and 4 genes.
The model file names no subsystems; reactions are grouped by the subsystem or pathway that their identifiers have in BiGG, VMH, KEGG or MetaCyc, so a group may be only a fragment of its pathway.

- 2',3'-Cyclic AMP [extracellular space] <=> 2',3'-Cyclic AMP [periplasm]. 23cAMP transport via diffusion (extracellular to periplasm), no gene assigned.
- 2',3'-Cyclic CMP [extracellular space] <=> 2',3'-Cyclic CMP [periplasm]. 23cCMP transport via diffusion (extracellular to periplasm), no gene assigned.
- 2',3'-Cyclic GMP [extracellular space] <=> 2',3'-Cyclic GMP [periplasm]. 23cGMP transport via diffusion (extracellular to periplasm), no gene assigned.
- 2',3'-Cyclic UMP [extracellular space] <=> 2',3'-Cyclic UMP [periplasm]. 23cUMP transport via diffusion (extracellular to periplasm), no gene assigned.
- Acetate [extracellular space] <=> Acetate [periplasm]. Acetate transport via diffusion (extracellular to periplasm), encoded by WP_008331197.1 or WP_008335335.1.
- Agmatine [extracellular space] <=> Agmatine [periplasm]. Agmatine transport via diffusion (extracellular to periplasm), no gene assigned.
- N-Acetyl-D-glucosamine(anhydrous)N-Acetylmuramic acid [extracellular space] <=> N-Acetyl-D-glucosamine(anhydrous)N-Acetylmuramic acid [periplasm]. GlcNAc-anhMurNAc transport via diffusion (extracellular to periplasm), no gene assigned.
- Butyrate (n-C4:0) [extracellular space] <=> Butyrate (n-C4:0) [periplasm]. Butyrate transport via diffusion (extracellular to periplasm), encoded by WP_008331197.1 or WP_008335335.1.
- Calcium [extracellular space] <=> Calcium [periplasm]. Calcium (Ca+2) transport via diffusion (extracellular to periplasm) (EC 3.6.3.8), encoded by WP_008331197.1 or WP_008335335.1.
- Cadmium [extracellular space] <=> Cadmium [periplasm]. Cadmium (Cd+2) transport via diffusion (extracellular to periplasm), encoded by WP_008331197.1 or WP_008335335.1.
- Cys-Gly [extracellular space] <=> Cys-Gly [periplasm]. L-Cysteinylglycine transport via diffusion (extracellular to periplasm), no gene assigned.
- Chloride [extracellular space] <=> Chloride [periplasm]. Chloride (Cl-1) transport via diffusion (extracellular to periplasm), encoded by WP_008331197.1 or WP_008335335.1.
- CO2 [extracellular space] <=> CO2 [periplasm]. CO2 transport via diffusion (extracellular to periplasm), encoded by WP_008331197.1 or WP_008335335.1.
- Co2+ [extracellular space] <=> Co2+ [periplasm]. Cobalt (Co+2) transport via diffusion (extracellular to periplasm), encoded by WP_008331197.1 or WP_008335335.1.
- Cu2+ [extracellular space] <=> Cu2+ [periplasm]. Copper (Cu+2) transport via diffusion (extracellular to periplasm), encoded by WP_008331197.1 or WP_008335335.1.
- Cu+ [extracellular space] <=> Cu+ [periplasm]. Copper (Cu+1) transport via diffusion (extracellular to periplasm), encoded by WP_008331197.1 or WP_008335335.1.
- L-Cysteine [extracellular space] <=> L-Cysteine [periplasm]. L-cysteine transport via diffusion (extracellular to periplasm), no gene assigned.
- Cytidine [extracellular space] <=> Cytidine [periplasm]. Cytidine transport via diffusion (extracellular to periplasm), no gene assigned.
- D-Alanine [extracellular space] <=> D-Alanine [periplasm]. D-Alanine transport via diffusion (extracellular to periplasm), no gene assigned.
- D Arabinose [extracellular space] <=> D Arabinose [periplasm]. D-arabinose transport via diffusion (extracellular to periplasm), encoded by WP_008329464.1.
- Decanoate (n-C10:0) [extracellular space] <=> Decanoate (n-C10:0) [periplasm]. Decanoate transport via diffusion (extracellular to periplasm), no gene assigned.
- Ethanol [extracellular space] <=> Ethanol [periplasm]. Ethanol transport via diffusion (extracellular to periplasm), encoded by WP_008331197.1 or WP_008335335.1.
- Fe2+ [extracellular space] <=> Fe2+ [periplasm]. Iron (II) transport via diffusion (extracellular to periplasm), encoded by WP_008331197.1 or WP_008335335.1.
- Fe3+ [extracellular space] <=> Fe3+ [periplasm]. Iron (III) transport via diffusion (extracellular to periplasm), encoded by WP_008331197.1 or WP_008335335.1.
- Formamide [extracellular space] <=> Formamide [periplasm]. Formamide transport via diffusion extracellular to periplasm, no gene assigned.
- Formate [extracellular space] <=> Formate [periplasm]. Formate transport via diffusion (extracellular to periplasm), encoded by WP_008331197.1 or WP_008335335.1.
- D-Glucose [extracellular space] <=> D-Glucose [periplasm]. Glucose transport via diffusion (extracellular to periplasm), no gene assigned.
- D-Glucuronate [extracellular space] <=> D-Glucuronate [periplasm]. D-glucuronat transport via diffusion (extracellular to periplasm), encoded by WP_008331197.1 or WP_008335335.1.
- L-Glutamine [extracellular space] <=> L-Glutamine [periplasm]. L-glutamine transport via diffusion (extracellular to periplasm), no gene assigned.
- Glycine betaine [extracellular space] <=> Glycine betaine [periplasm]. Glycine betaine transport via diffusion (extracellular to periplasm), no gene assigned.
- Glycerol [extracellular space] <=> Glycerol [periplasm]. Glycerol transport via diffusion (extracellular to periplasm), encoded by WP_008331197.1 or WP_008335335.1.
- Glycine [extracellular space] <=> Glycine [periplasm]. Glycine transport via diffusion (extracellular to periplasm), no gene assigned.
- Guanosine [extracellular space] <=> Guanosine [periplasm]. Guanosine transport via diffusion (extracellular to periplasm), no gene assigned.
- H2O [extracellular space] <=> H2O [periplasm]. H2O transport via diffusion (extracellular to periplasm), encoded by WP_008329565.1 or WP_008331197.1 or WP_008335335.1 (can also be spontaneous).
- Hydrogen sulfide [extracellular space] <=> Hydrogen sulfide [periplasm]. H2s transport via diffusion (extracellular to periplasm), no gene assigned.
- H2 [extracellular space] <=> H2 [periplasm]. Hydrogen transport via diffusion (extracellular to periplasm), encoded by WP_008331197.1 or WP_008335335.1.
- 3-hydroxycinnamic acid [extracellular space] <=> 3-hydroxycinnamic acid [periplasm]. 3-hydroxycinnamic acid transport via diffusion (extracellular to periplasm), no gene assigned.
- 3-(3-hydroxy-phenyl)propionate [extracellular space] <=> 3-(3-hydroxy-phenyl)propionate [periplasm]. 3-(3-hydroxyphenyl)propionate transport via diffusion (extracellular to periplasm), no gene assigned.
- H+ [extracellular space] <=> H+ [periplasm]. Proton transport via diffusion (extracellular to periplasm), encoded by WP_008331197.1 or WP_008335335.1.
- Hexanoate (n-C6:0) [extracellular space] <=> Hexanoate (n-C6:0) [periplasm]. Hexanoate transport via diffusion (extracellular to periplasm), no gene assigned.
- Hypoxanthine [extracellular space] <=> Hypoxanthine [periplasm]. Hypoxanthine transport via diffusion (extracellular to periplasm), encoded by WP_008331197.1 or WP_008335335.1.
- L-Isoleucine [extracellular space] <=> L-Isoleucine [periplasm]. L-isoleucine transport via diffusion (extracellular to periplasm), encoded by WP_008331197.1 or WP_008335335.1.
- Potassium [extracellular space] <=> Potassium [periplasm]. Potassium transport via diffusion (extracellular to periplasm), encoded by WP_008331197.1 or WP_008335335.1.
- L-Leucine [extracellular space] <=> L-Leucine [periplasm]. L-leucine transport via diffusion (extracellular to periplasm), encoded by WP_008331197.1 or WP_008335335.1.
- L-Lysine [extracellular space] <=> L-Lysine [periplasm]. L-lysine transport via diffusion (extracellular to periplasm), encoded by WP_008331197.1 or WP_008335335.1.
- Methanol [extracellular space] <=> Methanol [periplasm]. Methanol transport via diffusion (extracellular to periplasm), encoded by WP_008331197.1 or WP_008335335.1.
- L-Methionine [extracellular space] <=> L-Methionine [periplasm]. L-methionine transport via diffusion (extracellular to periplasm), no gene assigned.
- Magnesium [extracellular space] <=> Magnesium [periplasm]. Magnesium (Mg+2) transport via diffusion (extracellular to periplasm), encoded by WP_008331197.1 or WP_008335335.1.
- Mn2+ [extracellular space] <=> Mn2+ [periplasm]. Manganese (Mn+2) transport via diffusion (extracellular to periplasm), encoded by WP_008331197.1 or WP_008335335.1.
- Molybdate [extracellular space] <=> Molybdate [periplasm]. Molybdate transport via diffusion (extracellular to periplasm), encoded by WP_008331197.1 or WP_008335335.1.
- Methanesulfonate [extracellular space] <=> Methanesulfonate [periplasm]. Methanesulfonate transport via diffusion (extracellular to periplasm), encoded by WP_008331197.1 or WP_008335335.1.
- Nitrous oxide [extracellular space] <=> Nitrous oxide [periplasm]. Nitrious oxide transport via diffusion (extracellular to periplasm), no gene assigned.
- Sodium [extracellular space] <=> Sodium [periplasm]. Sodium transport via diffusion (extracellular to periplasm), encoded by WP_008331197.1 or WP_008335335.1.
- Ammonium [extracellular space] <=> Ammonium [periplasm]. Ammonia transport via diffusion (extracellular to periplasm), encoded by WP_008331197.1 or WP_008335335.1 (can also be spontaneous).
- Nickel [extracellular space] <=> Nickel [periplasm]. Nickel transport via diffusion (extracellular to periplasm), encoded by WP_008331197.1 or WP_008335335.1.
- Nitrite [extracellular space] <=> Nitrite [periplasm]. Nitrite transport via diffusion (extracellular to periplasm), encoded by WP_008331197.1 or WP_008335335.1.
- Nitrate [extracellular space] <=> Nitrate [periplasm]. Nitrate transport via diffusion (extracellular to periplasm), encoded by WP_008331197.1 or WP_008335335.1.
- Octanoate (n-C8:0) [extracellular space] <=> Octanoate (n-C8:0) [periplasm]. Octanoate transport via diffusion (extracellular to periplasm), no gene assigned.
- Phosphate [extracellular space] <=> Phosphate [periplasm]. Phosphate transport via diffusion (extracellular to periplasm), encoded by WP_008331197.1 or WP_008335335.1.
- Propionate (n-C3:0) [extracellular space] <=> Propionate (n-C3:0) [periplasm]. Propionate transport via diffusion, encoded by WP_008331197.1 or WP_008335335.1.
- L-Prolinylglycine [extracellular space] <=> L-Prolinylglycine [periplasm]. L-Prolinylglycine transport via diffusion (extracellular to periplasm), no gene assigned.
- L-Proline [extracellular space] <=> L-Proline [periplasm]. L-proline transport via diffusion (extracellular to periplasm), no gene assigned.
- Pyruvate [extracellular space] <=> Pyruvate [periplasm]. Pyruvate transport via diffusion (extracellular to periplasm), encoded by WP_008331197.1 or WP_008335335.1.
- D-Ribose [extracellular space] <=> D-Ribose [periplasm]. Ribose transport via diffusion (extracellular to periplasm), no gene assigned.
- L-Serine [extracellular space] <=> L-Serine [periplasm]. L-serine transport via diffusion (extracellular to periplasm), no gene assigned.
- Sulfite [extracellular space] <=> Sulfite [periplasm]. Sulfite transport via diffusion (extracellular to periplasm), encoded by WP_008331197.1 or WP_008335335.1.
- Sulfate [extracellular space] <=> Sulfate [periplasm]. Sulfate transport via diffusion (extracellular to periplasm), encoded by WP_008331197.1 or WP_008335335.1.
- Spermidine [extracellular space] <=> Spermidine [periplasm]. Spermidine transport via diffusion (extracellular to periplasm), no gene assigned.
- Taurine [extracellular space] <=> Taurine [periplasm]. Taurine transport via diffusion (extracellular to periplasm), encoded by WP_008331197.1 or WP_008335335.1.
- Thiosulfate [extracellular space] <=> Thiosulfate [periplasm]. Thiosulfate transport via diffusion (extracellular to periplasm), encoded by WP_008331197.1 or WP_008335335.1.
- UDP-D-glucuronate [extracellular space] <=> UDP-D-glucuronate [periplasm]. UDP-D-glucuronate transport via diffusion (extracellular to periplasm), no gene assigned.
- L-Valine [extracellular space] <=> L-Valine [periplasm]. L-valine transport via diffusion (extracellular to periplasm), encoded by WP_008331197.1 or WP_008335335.1.
- Zinc [extracellular space] <=> Zinc [periplasm]. Zinc (Zn+2) transport via diffusion (extracellular to periplasm), encoded by WP_008331197.1 or WP_008335335.1.